# Butanoate metabolism - Pseudohongiella spirulinae
KEGG pathway pspi00650
Organism: Pseudohongiella spirulinae (Prokaryotes > Bacteria > other Gammaproteobacteria > Pseudohongiella)
Derived from the reference map by orthology, which does not show that the pathway is active here.
Class: Metabolism > Carbohydrate metabolism

## GABA (gamma-Aminobutyrate) shunt (module M00027, partly present)
1. L-Glutamate => 4-Aminobutanoate. L-Glutamate <=> 4-Aminobutanoate + CO2 (R00261, EC 4.1.1.15). Catalysed by glutamate decarboxylase: PS2015_1026.
2. 4-Aminobutanoate <=> Succinate semialdehyde. Reaction R01648 or R10178. No gene is listed for this step.
3. Succinate semialdehyde => Succinate. Succinate semialdehyde + NAD+ + H2O <=> Succinate + NADH + H+ (R00713, EC 1.2.1.16). Catalysed by succinate-semialdehyde dehydrogenase / glutarate-semialdehyde dehydrogenase: PS2015_989. Alternatively: Succinate semialdehyde + NADP+ + H2O <=> Succinate + NADPH + H+ (R00714, EC 1.2.1.16, 1.2.1.79). Catalysed by succinate-semialdehyde dehydrogenase / glutarate-semialdehyde dehydrogenase: PS2015_989.

## Further reactions
* Acetyl-CoA <=> Acetoacetyl-CoA. 2 Acetyl-CoA <=> CoA + Acetoacetyl-CoA (R00238, EC 2.3.1.16, 2.3.1.9). Catalysed by acetyl-CoA C-acetyltransferase: PS2015_2363, PS2015_2591, PS2015_867, PS2015_1610, PS2015_848.
* Acetoacetate => Acetoacetyl-CoA. ATP + Acetoacetate + CoA <=> AMP + Diphosphate + Acetoacetyl-CoA (R01357, EC 6.2.1.16). Catalysed by acetoacetyl-CoA synthetase: PS2015_1733, PS2015_1798, PS2015_3011.
* Succinate <=> Fumarate. Quinone + Succinate <=> Hydroquinone + Fumarate (R02164, EC 1.3.5.1). Catalysed by succinate dehydrogenase flavoprotein subunit: PS2015_1488; succinate dehydrogenase iron-sulfur subunit: PS2015_1489; succinate dehydrogenase cytochrome b subunit: PS2015_1486; succinate dehydrogenase membrane anchor subunit: PS2015_1487.
* Pyruvate => (S)-2-Acetolactate. (S)-2-Acetolactate + CO2 <=> 2 Pyruvate (R00226, EC 2.2.1.6). Catalysed by acetolactate synthase I/II/III large subunit: PS2015_2130, PS2015_789; acetolactate synthase I/III small subunit: PS2015_2129.
* Crotonoyl-CoA => Butanoyl-CoA. Butanoyl-CoA + NAD+ <=> Crotonoyl-CoA + NADH + H+ (R01171, EC 1.3.1.44). Catalysed by enoyl-[acyl-carrier protein] reductase / trans-2-enoyl-CoA reductase (NAD+): PS2015_2886.
* Crotonoyl-CoA <=> (S)-3-Hydroxybutanoyl-CoA. (S)-3-Hydroxybutanoyl-CoA <=> Crotonoyl-CoA + H2O (R03026, EC 4.2.1.17). Catalysed by 3-hydroxyacyl-CoA dehydrogenase / enoyl-CoA hydratase / 3-hydroxybutyryl-CoA epimerase: PS2015_2590; 3-hydroxyacyl-CoA dehydrogenase / enoyl-CoA hydratase / 3-hydroxybutyryl-CoA epimerase / enoyl-CoA isomerase: PS2015_1420.
* (S)-3-Hydroxybutanoyl-CoA <=> Acetoacetyl-CoA. (S)-3-Hydroxybutanoyl-CoA + NAD+ <=> Acetoacetyl-CoA + NADH + H+ (R01975, EC 1.1.1.35). Catalysed by 3-hydroxyacyl-CoA dehydrogenase / enoyl-CoA hydratase / 3-hydroxybutyryl-CoA epimerase: PS2015_2590; 3-hydroxyacyl-CoA dehydrogenase / enoyl-CoA hydratase / 3-hydroxybutyryl-CoA epimerase / enoyl-CoA isomerase: PS2015_1420; 3-hydroxyacyl-CoA dehydrogenase: PS2015_817.
* (S)-3-Hydroxybutanoyl-CoA <=> Acetoacetyl-CoA. (S)-3-Hydroxybutanoyl-CoA + NADP+ <=> Acetoacetyl-CoA + NADPH + H+ (R01976, EC 1.1.1.157). Catalysed by 3-hydroxybutyryl-CoA dehydrogenase: PS2015_1259.
* (S)-3-Hydroxybutanoyl-CoA <=> (R)-3-Hydroxybutanoyl-CoA (R03276, EC 5.1.2.3). Catalysed by 3-hydroxyacyl-CoA dehydrogenase / enoyl-CoA hydratase / 3-hydroxybutyryl-CoA epimerase: PS2015_2590; 3-hydroxyacyl-CoA dehydrogenase / enoyl-CoA hydratase / 3-hydroxybutyryl-CoA epimerase / enoyl-CoA isomerase: PS2015_1420.
* Glutaconyl-1-CoA => Crotonoyl-CoA. Glutaconyl-1-CoA <=> Crotonoyl-CoA + CO2 (R03028, EC 1.3.8.6, 7.2.4.5). Catalysed by carboxybiotin decarboxylase: PS2015_2119.
